Organism: Selaginella moellendorffii
Source: MapMan bin assignment (PLAZA 5.0)

Genes assigned to this bin (1):
- SMO169G0289

MapMan bin: Multi-process regulation > Rop-GTPase regulatory system > RopGEF guanine nucleotide exchange factor activities > exchange factor (SWAP70)
Identifier: 27.4.3.3
Parent bin: Multi-process regulation > Rop-GTPase regulatory system > RopGEF guanine nucleotide exchange factor activities
